Organism: Limosilactobacillus frumenti DSM 13145. Proteins placed by automatic annotation (unreviewed entries).

Sub-pathway: D-ribose 5-phosphate from D-ribulose 5-phosphate (non-oxidative stage)
Step 1 of 1: ribose-5-phosphate isomerase (EC 5.3.1.6). Genes: rpiA (FD27_GL000032, A0A0R1PES9)
  aldehydo-D-ribose 5-phosphate = D-ribulose 5-phosphate [RHEA:14657]

Sub-pathway: D-ribulose 5-phosphate from D-glucose 6-phosphate (oxidative stage)
Step 1 of 3: glucose-6-phosphate dehydrogenase (NADP(+)) (EC 1.1.1.49); glucose-6-phosphate dehydrogenase [NAD(P)(+)] (EC 1.1.1.363). Genes: zwf (FD27_GL000448, A0A0R1P632)
  D-glucose 6-phosphate + NADP(+) = 6-phospho-D-glucono-1,5-lactone + NADPH + H(+) [RHEA:15841]
Step 3 of 3: phosphogluconate dehydrogenase (NADP(+)-dependent, decarboxylating) (EC 1.1.1.44). Genes: FD27_GL000449 (A0A0R1P4X2)
  6-phospho-D-gluconate + NADP(+) = D-ribulose 5-phosphate + CO2 + NADPH [RHEA:10116]

Pathway: pentose phosphate pathway (carbohydrate degradation) in Limosilactobacillus frumenti DSM 13145.
